MapMan bin: Coenzyme metabolism > chlorophyll metabolism > chlorophyll catabolism > PAO-phyllobilin pathway > pheophytin pheophorbide hydrolase (PPH)
Species: Calamus simplicifolius
Database: MapMan bin assignment (PLAZA 5.0)
Identifier: 7.13.2.5.2
Parent bin: Coenzyme metabolism > chlorophyll metabolism > chlorophyll catabolism > PAO-phyllobilin pathway

Genes assigned to this bin (7):
CALSI_Maker00048810, CALSI_Maker00013303, CALSI_Maker00007326, CALSI_Maker00050668, CALSI_Maker00003377, CALSI_Maker00028444, CALSI_Maker00006868
